Trehalose biosynthesis in Azospirillum humicireducens

Class: Glycan biosynthesis. Proteins placed by automatic annotation (unreviewed entries).

Member: alpha,alpha-trehalose-phosphate synthase (UDP-forming) (EC 2.4.1.15). Genes: otsA (A6A40_00650, A0A168YCP0)
  D-glucose 6-phosphate + UDP-alpha-D-glucose = alpha,alpha-trehalose 6-phosphate + UDP + H(+) [RHEA:18889]
Member: trehalose-phosphatase (EC 3.1.3.12). Genes: otsB (A6A40_01635, A0A160JDD2)
  alpha,alpha-trehalose 6-phosphate + H2O = alpha,alpha-trehalose + phosphate [RHEA:23420]
Other members. Genes: treZ (A6A40_04015, A0A160JIU7), A6A40_20280 (A0A2R4VSH8)
